Fatty acid biosynthesis in Novibacillus thermophilus

Class: Lipid metabolism. Proteins placed by automatic annotation (unreviewed entries).

Member: beta-ketoacyl-[acyl-carrier-protein] synthase III (EC 2.3.1.180); branched-chain beta-ketoacyl-[acyl-carrier-protein] synthase (EC 2.3.1.300). Genes: fabH (B0W44_07055, A0A1U9K6C6)
  malonyl-[ACP] + acetyl-CoA + H(+) = 3-oxobutanoyl-[ACP] + CO2 + CoA [RHEA:12080]
  2-methylpropanoyl-CoA + malonyl-[ACP] + H(+) = 4-methyl-3-oxopentanoyl-[ACP] + CO2 + CoA [RHEA:42268]
  3-methylbutanoyl-CoA + malonyl-[ACP] + H(+) = 5-methyl-3-oxohexanoyl-[ACP] + CO2 + CoA [RHEA:42272]
  (2S)-2-methylbutanoyl-CoA + malonyl-[ACP] + H(+) = (4S)-4-methyl-3-oxohexanoyl-[ACP] + CO2 + CoA [RHEA:42276]
Member: 3-oxoacyl-[acyl-carrier-protein] reductase (EC 1.1.1.100). Genes: B0W44_07065 (A0A1U9K6E4)
  a (3R)-hydroxyacyl-[ACP] + NADP(+) = a 3-oxoacyl-[ACP] + NADPH + H(+) [RHEA:17397]
Member: beta-ketoacyl-[acyl-carrier-protein] synthase I (EC 2.3.1.41); beta-ketoacyl-[acyl-carrier-protein] synthase II (EC 2.3.1.179). Genes: B0W44_07075 (A0A1U9K6D5)
  a fatty acyl-[ACP] + malonyl-[ACP] + H(+) = a 3-oxoacyl-[ACP] + holo-[ACP] + CO2 [RHEA:22836]
  (9Z)-hexadecenoyl-[ACP] + malonyl-[ACP] + H(+) = 3-oxo-(11Z)-octadecenoyl-[ACP] + holo-[ACP] + CO2 [RHEA:55040]
Other members. Genes: acpP (B0W44_07070, A0A1U9K6C3), B0W44_09680 (A0A1U9K7K1), B0W44_13305 (A0A1U9K976), B0W44_17440 (A0A1U9KC38)
